Organism: Belliella buryatensis. Proteins placed by automatic annotation (unreviewed entries).

Sub-pathway: N-formimidoyl-L-glutamate from L-histidine
Step 1 of 3: histidine ammonia-lyase (EC 4.3.1.3). Genes: SAMN06295967_101152 (A0A239AHH3)
  L-histidine = trans-urocanate + NH4(+) [RHEA:21232]
Step 2 of 3: urocanate hydratase (EC 4.2.1.49). Genes: SAMN06295967_101157 (A0A239AJ62)
  4-imidazolone-5-propanoate = trans-urocanate + H2O [RHEA:13101]

Sub-pathway: L-glutamate from N-formimidoyl-L-glutamate (hydrolase route)
Step 1 of 1: formimidoylglutamase (EC 3.5.3.8). Genes: hutG (SAMN06295967_101161, A0A239AHI7)
  N-formimidoyl-L-glutamate + H2O = formamide + L-glutamate [RHEA:22492]

Pathway: L-histidine degradation into L-glutamate (amino-acid degradation) in Belliella buryatensis.
